Biotin metabolism in Coccidioides immitis (strain RS)
Subsystem of Path2Models BMID000000141846, a genome-scale metabolic model of Coccidioides immitis (strain RS). It holds 10 reactions and 7 genes.
The model assigns no subsystems; reactions are grouped by the KEGG pathway of their KEGG reaction, so a group may be only a fragment of its pathway. Arrows are two-way because the pipeline did not curate directions.

reaction | equation | compartment | EC | gene rule | PMID
Biotinyl-5'-AMP:apo-[carboxylase] ligase (AMP-forming) | H(+) + AMP + Holo-[carboxylase] <=> biotinyl-5'-AMP + Apo-[carboxylase] | intracellular | 6.3.4.10, 6.3.4.11, 6.3.4.15, 6.3.4.9 | CIMG_07858 | -
biotin:CoA ligase (AMP-forming) | H(+) + ATP + biotin <=> diphosphate(3-) + biotinyl-5'-AMP | intracellular | 6.2.1.11, 6.3.4.10, 6.3.4.11, 6.3.4.15, 6.3.4.9 | CIMG_07858 | -
dethiobiotin:sulfur sulfurtransferase | 2 H(+) + dethiobiotin(1-) + 2 S-adenosyl-L-methionine + 2 e(-) + a sulfur acceptor <=> biotin + 2 5'-deoxyadenosine + 2 L-methionine zwitterion | intracellular | 2.8.1.6 | CIMG_01316 | -
3-hydroxyglutaryl-[acp]-methyl-ester:NADP+ oxidoreductase | H(+) + NADPH + 3-Ketoglutaryl-[acp] methyl ester <=> NADP(+) + 3-Hydroxyglutaryl-[acp] methyl ester | intracellular | 1.1.1.100 | CIMG_03191 or CIMG_03599 | -
3-hydroxypimeloyl-[acp]-methyl-ester:NADP+ oxidoreductase | H(+) + NADPH + 3-Ketopimeloyl-[acp] methyl ester <=> NADP(+) + 3-Hydroxypimeloyl-[acp] methyl ester | intracellular | 1.1.1.100 | CIMG_03191 or CIMG_03599 | -
S-Adenosyl-L-methionine:8-amino-7-oxononanoate aminotransferase | 8-amino-7-oxononanoic acid zwitterion + S-adenosyl-L-methionine <=> 7,8-diaminononanoate cation + S-adenosyl-4-methylthio-2-oxobutanoate | intracellular | 2.6.1.62 | CIMG_01317 | -
6-Carboxyhexanoyl-CoA:L-alanine C-carboxyhexanoyltransferase (decarboxylating) | H(+) + L-alanine zwitterion + pimeloyl-CoA(5-) <=> 8-amino-7-oxononanoic acid zwitterion + CoA + CO(2) | intracellular | 2.3.1.47 | CIMG_01318 | -
RXN-11484.c | 8-amino-7-oxononanoic acid zwitterion + CO(2) + holo-[acyl-carrier protein] <=> Pimelyl-[acyl-carrier protein] + L-alanine zwitterion | intracellular | 2.3.1.47 | CIMG_01318 | -
glutaryl-[acp]-methyl-ester:malonyl-[acyl-carrier protein] C-acyltransferase (decarboxylating) | CO(2) + holo-[acyl-carrier protein] + 3-Ketopimeloyl-[acp] methyl ester <=> carboxyacetyl-[acyl-carrier protein] + Glutaryl-[acp] methyl ester | intracellular | 2.3.1.179, 2.3.1.41 | CIMG_00789 | -
malonyl-[acyl-carrier protein]-methyl-ester:malonyl-[acyl-carrier protein] C-acyltransferase | CO(2) + holo-[acyl-carrier protein] + 3-Ketoglutaryl-[acp] methyl ester <=> carboxyacetyl-[acyl-carrier protein] + Malonyl-[acp] methyl ester | intracellular | 2.3.1.179, 2.3.1.41 | CIMG_00789 | -